One subsystem of Path2Models BMID000000141750, a genome-scale metabolic model of gamma proteobacterium HdN1: 1 reaction and 2 genes.
The model assigns no subsystems; reactions are grouped by the KEGG pathway of their KEGG reaction, so a group may be only a fragment of its pathway. Arrows are two-way because the pipeline did not curate directions.

1. Penicillin amidohydrolase, EC 3.5.1.11
   H2O + penicillin <=> 6-aminopenicillanic acid zwitterion + fatty acid anion  (intracellular)
   Genes: HDN1F_32320 or MetaCyc_GIWA_1406_MONOMER

Genes: HDN1F_32320, MetaCyc_GIWA_1406_MONOMER

Subsystem: Penicillin and cephalosporin biosynthesis